Phylloquinone biosynthesis

Organism: Panicum hallii var. hallii ("HAL2")
Source: Plant Reactome R-PHH-1119498; GO: phylloquinone biosynthetic process (GO:0042372)

Inferred computationally, by protein orthology, from the curated rice pathway; names of forms and residue numbers follow that pathway's proteins.

Part of: Cofactor biosyntheses

Steps (the source gives no order):

1. isochorismate synthase, plastid
CRSM -> isochorismate
Takes place in: plastid stroma
Catalyst: GQ55_2G231900, isochorismate synthase activity (EC 5.4.4.2)
Where:
  CRSM = chorismic acid
  isochorismate = isochorismic acid

2. 4-(2'-carboxyphenyl)-4-oxobutyryl-CoA->coenzyme A+1,4-dihydroxy-2-naphthoate
4-(2'-carboxyphenyl)-4-oxobutyryl-CoA [cytoplasm] -> CoA-SH [plastid stroma] + 1,4-dihydroxy-2-naphthoate [plastid stroma]
Catalyst: GQ55_5G216500 [plastid stroma]
Where:
  CoA-SH = coenzyme A(4-)
  1,4-dihydroxy-2-naphthoate = 1,4-dihydroxy-2-naphthoic acid

Participating genes (2): GQ55_2G231900, GQ55_5G216500